Organism: Spirodela polyrhiza
Source: MapMan bin assignment (MapMan store resource 545)

Genes assigned to this bin (3):
- spipo0g0129500
- spipo11g0021200
- spipo14g0031100

MapMan bin: Cell division > cytokinesis > phragmoplast disassembly > NACK-PQR signalling pathway > MAP-kinase (NRK/MPK)
Identifier: 13.4.4.1.4
Parent bin: Cell division > cytokinesis > phragmoplast disassembly > NACK-PQR signalling pathway
